O-Antigen nucleotide sugar biosynthesis - Barnesiella viscericola
KEGG pathway bvs00541
Organism: Barnesiella viscericola (Prokaryotes > Bacteria > Bacteroidota > Barnesiella)
The steps and any description are KEGG's general ones. This genome's genes are matched to them by orthology.
Only part of this genome's gene assignments is listed here.
Class: Metabolism > Glycan biosynthesis and metabolism

CMP-KDO biosynthesis, ribulose-5P => CMP-KDO (module M00063, complete in this genome):
1. D-Ribulose 5-phosphate <=> D-Arabinose 5-phosphate. D-Arabinose 5-phosphate <=> D-Ribulose 5-phosphate (R01530, EC 5.3.1.13). Catalysed by arabinose-5-phosphate isomerase: BARVI_07105.
2. D-Arabinose 5-phosphate => 3-Deoxy-D-manno-octulosonate 8-phosphate. 3-Deoxy-D-manno-octulosonate 8-phosphate + Orthophosphate <=> Phosphoenolpyruvate + D-Arabinose 5-phosphate + H2O (R03254, EC 2.5.1.55). Catalysed by 2-dehydro-3-deoxyphosphooctonate aldolase (KDO 8-P synthase): BARVI_09700.
3. 3-Deoxy-D-manno-octulosonate 8-phosphate => 3-Deoxy-D-manno-octulosonate. 3-Deoxy-D-manno-octulosonate 8-phosphate + H2O <=> 3-Deoxy-D-manno-octulosonate + Orthophosphate (R03350, EC 3.1.3.45). Catalysed by 3-deoxy-D-manno-octulosonate 8-phosphate phosphatase (KDO 8-P phosphatase): BARVI_11410.
4. 3-Deoxy-D-manno-octulosonate => CMP-3-deoxy-D-manno-octulosonate. CTP + 3-Deoxy-D-manno-octulosonate <=> Diphosphate + CMP-3-deoxy-D-manno-octulosonate (R03351, EC 2.7.7.38). Catalysed by 3-deoxy-manno-octulosonate cytidylyltransferase (CMP-KDO synthetase): BARVI_05625.

dTDP-L-Rha biosynthesis, Glc-1P => dTDP-L-Rha (module M00793, complete in this genome):
1. D-Glucose 1-phosphate => dTDP-glucose. dTTP + D-Glucose 1-phosphate <=> Diphosphate + dTDP-glucose (R02328, EC 2.7.7.24). Catalysed by glucose-1-phosphate thymidylyltransferase: BARVI_03140.
2. dTDP-glucose => dTDP-4-oxo-6-deoxy-D-glucose. dTDP-glucose <=> dTDP-4-oxo-6-deoxy-D-glucose + H2O (R06513, EC 4.2.1.46). Catalysed by dTDP-glucose 4,6-dehydratase: BARVI_03145.
3. dTDP-4-oxo-6-deoxy-D-glucose <=> dTDP-4-dehydro-beta-L-rhamnose (R06514, EC 5.1.3.13). Catalysed by dTDP-4-dehydrorhamnose 3,5-epimerase: BARVI_08250.
4. dTDP-4-dehydro-beta-L-rhamnose => dTDP-L-rhamnose. dTDP-L-rhamnose + NADP+ <=> dTDP-4-dehydro-beta-L-rhamnose + NADPH + H+ (R02777, EC 1.1.1.133). Catalysed by dTDP-4-dehydrorhamnose reductase: BARVI_04395.

CMP-KDN biosynthesis, Man-6P => CMP-KDN (module M00954, complete in this genome):
1. D-Mannose 6-phosphate => 3-Deoxy-D-glycero-D-galacto-non-2-ulopyranosonate 9-phosphate. Phosphoenolpyruvate + D-Mannose 6-phosphate + H2O <=> 3-Deoxy-D-glycero-D-galacto-non-2-ulopyranosonate 9-phosphate + Orthophosphate (R11439, EC 2.5.1.132). Catalysed by 3-deoxy-D-glycero-D-galacto-nononate 9-phosphate synthase: BARVI_00420.
2. 3-Deoxy-D-glycero-D-galacto-non-2-ulopyranosonate 9-phosphate => 3-Deoxy-D-glycero-D-galacto-non-2-ulopyranosonate. 3-Deoxy-D-glycero-D-galacto-non-2-ulopyranosonate 9-phosphate + H2O <=> 3-Deoxy-D-glycero-D-galacto-non-2-ulopyranosonate + Orthophosphate (R11440, EC 3.1.3.103). Catalysed by 3-deoxy-D-glycero-D-galacto-nononate 9-phosphatase: BARVI_00425.
3. 3-Deoxy-D-glycero-D-galacto-non-2-ulopyranosonate => CMP-3-deoxy-D-glycero-D-galacto-non-2-ulopyranosonate. CTP + 3-Deoxy-D-glycero-D-galacto-non-2-ulopyranosonate <=> Diphosphate + CMP-3-deoxy-D-glycero-D-galacto-non-2-ulopyranosonate (R11441, EC 2.7.7.92). Catalysed by 3-deoxy-D-glycero-D-galacto-nononate cytidylyltransferase: BARVI_00415.

GDP-L-Fuc biosynthesis, GDP-Man => GDP-L-Fuc (module M01016, complete in this genome):
1. GDP-mannose => GDP-4-dehydro-6-deoxy-D-mannose. GDP-mannose <=> GDP-4-dehydro-6-deoxy-D-mannose + H2O (R00888, EC 4.2.1.47). Catalysed by GDPmannose 4,6-dehydratase: BARVI_00450.
2. GDP-4-dehydro-6-deoxy-D-mannose => GDP-L-fucose. GDP-L-fucose + NADP+ <=> GDP-4-dehydro-6-deoxy-D-mannose + NADPH + H+ (R05692, EC 1.1.1.271). Catalysed by GDP-L-fucose synthase: BARVI_00455.

Further reactions:
- UDP-glucose => UDP-glucuronate. UDP-glucose + H2O + 2 NAD+ <=> UDP-glucuronate + 2 NADH + 2 H+ (R00286, EC 1.1.1.22). Catalysed by UDPglucose 6-dehydrogenase: BARVI_02960.
- D-Mannose 1-phosphate <=> GDP-mannose. GTP + D-Mannose 1-phosphate <=> Diphosphate + GDP-mannose (R00885, EC 2.7.7.13). Catalysed by mannose-1-phosphate guanylyltransferase: BARVI_07460.

Modules complete in this genome:
- CMP-KDO biosynthesis, ribulose-5P => CMP-KDO (M00063)
- dTDP-L-Rha biosynthesis, Glc-1P => dTDP-L-Rha (M00793)
- CMP-KDN biosynthesis, Man-6P => CMP-KDN (M00954)
- GDP-L-Fuc biosynthesis, GDP-Man => GDP-L-Fuc (M01016)
